Organism: Pustulibacterium marinum. Proteins placed by automatic annotation (unreviewed entries).

Sub-pathway: sirohydrochlorin from precorrin-2
Step 1 of 1: precorrin-2 dehydrogenase (EC 1.3.1.76). Genes: SAMN05216480_105128 (A0A1I7GNS1)
  precorrin-2 + NAD(+) = sirohydrochlorin + NADH + 2 H(+) [RHEA:15613]

Pathway: siroheme biosynthesis (porphyrin-containing compound metabolism) in Pustulibacterium marinum.
